Organism: Musa acuminata
Source: MapMan bin assignment (PLAZA 5.0)

Genes assigned to this bin (1):
- Ma03_g07440

MapMan bin: RNA biosynthesis > RNA polymerase II-dependent transcription > transcription co-activation > MEDIATOR complex > tail module > component MED23
Identifier: 15.3.4.4.3.7
Parent bin: RNA biosynthesis > RNA polymerase II-dependent transcription > transcription co-activation > MEDIATOR complex > tail module
